L-proline degradation into L-glutamate in Azoarcus olearius

Class: Amino-acid degradation. Proteins placed by automatic annotation (unreviewed entries).

Sub-pathway: L-glutamate from L-proline
Step 2 of 2: L-glutamate gamma-semialdehyde dehydrogenase (EC 1.2.1.88); proline dehydrogenase (EC 1.5.5.2). Genes: putA (azo3753, A1KC13)
  L-glutamate 5-semialdehyde + NAD(+) + H2O = L-glutamate + NADH + 2 H(+) [RHEA:30235]
  L-proline + a quinone = (S)-1-pyrroline-5-carboxylate + a quinol + H(+) [RHEA:23784]
